Protoheme biosynthesis in Lacicoccus alkaliphilus DSM 16010

Class: Porphyrin-containing compound metabolism. Proteins placed by automatic annotation (unreviewed entries).

Member: coproporphyrinogen III oxidase (coproporphyrin-forming) (EC 1.3.3.15). Genes: SAMN02745189_00070 (A0A1M7A9A7)
  coproporphyrinogen III + 3 O2 = coproporphyrin III + 3 H2O2 [RHEA:43436]
Member: coproporphyrin ferrochelatase (EC 4.99.1.9). Genes: cpfC (SAMN02745189_00069, A0A1M7A980)
  Fe-coproporphyrin III + 2 H(+) = coproporphyrin III + Fe(2+) [RHEA:49572]
